MapMan bin: Cell wall organisation > cellulose > cellulose synthase complex (CSC) > CSC assembly > regulatory protein (STELLO)
Species: Glycine max
Database: MapMan bin assignment (PLAZA 5.0)
Identifier: 21.1.1.2.1
Parent bin: Cell wall organisation > cellulose > cellulose synthase complex (CSC) > CSC assembly

Genes assigned to this bin (2):
- LOC100786801 (probable glycosyltransferase STELLO2)
- LOC100805551 (probable glycosyltransferase STELLO2)
